Lipopolysaccharide biosynthesis in Neoroseomonas alkaliterrae

Class: Bacterial outer membrane biogenesis. Proteins placed by automatic annotation (unreviewed entries).

Member: 3-deoxy-8-phosphooctulonate synthase (EC 2.5.1.55). Genes: kdsA (FHS88_002407, A0A840Y8T6)
  D-arabinose 5-phosphate + phosphoenolpyruvate + H2O = 3-deoxy-alpha-D-manno-2-octulosonate-8-phosphate + phosphate [RHEA:14053]
